Organism: Lysobacter defluvii IMMIB APB-9 = DSM 18482. Proteins placed by automatic annotation (unreviewed entries).

Sub-pathway: 5-aminolevulinate from L-glutamyl-tRNA(Glu)
Step 2 of 2: glutamate-1-semialdehyde 2,1-aminomutase (EC 5.4.3.8). Genes: hemL (N791_11150, A0A0A0M7J6)
  (S)-4-amino-5-oxopentanoate = 5-aminolevulinate [RHEA:14265]

Sub-pathway: coproporphyrinogen-III from 5-aminolevulinate
Step 1 of 4: porphobilinogen synthase (EC 4.2.1.24). Genes: N791_00870 (A0A0A0MAD6)
  2 5-aminolevulinate = porphobilinogen + 2 H2O + H(+) [RHEA:24064]
Step 2 of 4: hydroxymethylbilane synthase (EC 2.5.1.61). Genes: hemC (N791_02050, A0A0A0MAY0)
  4 porphobilinogen + H2O = hydroxymethylbilane + 4 NH4(+) [RHEA:13185]
Step 4 of 4: uroporphyrinogen decarboxylase (EC 4.1.1.37). Genes: hemE (N791_03485, A0A0A0M3V0)
  uroporphyrinogen III + 4 H(+) = coproporphyrinogen III + 4 CO2 [RHEA:19865]

Sub-pathway: protoporphyrinogen-IX from coproporphyrinogen-III (AdoMet route)
Step 1 of 1: coproporphyrinogen dehydrogenase (EC 1.3.98.3). Genes: N791_00460 (A0A0A0MC60)
  coproporphyrinogen III + 2 S-adenosyl-L-methionine = protoporphyrinogen IX + 2 5'-deoxyadenosine + 2 L-methionine + 2 CO2 [RHEA:15425]

Sub-pathway: protoporphyrinogen-IX from coproporphyrinogen-III (O2 route)
Step 1 of 1: coproporphyrinogen oxidase (EC 1.3.3.3). Genes: hemF (N791_10165, A0A0A0MBX2)
  coproporphyrinogen III + O2 + 2 H(+) = protoporphyrinogen IX + 2 CO2 + 2 H2O [RHEA:18257]

Sub-pathway: protoporphyrin-IX from protoporphyrinogen-IX
Step 1 of 1. Genes: N791_08650 (A0A0A0M5U3), N791_03295 (A0A0A0M8Z3)
  protoporphyrinogen IX + 3 A = protoporphyrin IX + 3 AH2 [RHEA:62000]

Pathway: protoporphyrin-IX biosynthesis (porphyrin-containing compound metabolism) in Lysobacter defluvii IMMIB APB-9 = DSM 18482.
